DUMP biosynthesis in Nitrosococcus halophilus Nc 4

Class: Pyrimidine metabolism. Proteins placed by automatic annotation (unreviewed entries).

Sub-pathway: dUMP from dCTP (dUTP route)
Step 1 of 2: dCTP deaminase (EC 3.5.4.13). Genes: dcd (Nhal_0871, D5BY64)
  dCTP + H2O + H(+) = dUTP + NH4(+) [RHEA:22680]
Step 2 of 2: dUTP diphosphatase (EC 3.6.1.23). Genes: dut (Nhal_3803, D5C3B1)
  dUTP + H2O = dUMP + diphosphate + H(+) [RHEA:10248]
